G._dulcis_model (Drrachelmoore/Gloeocapsopsis_dulcis-GEM): Transport, Vacuolar
Organism: Gloeocapsopsis dulcis
3 reactions.
The model file names no subsystems; reactions are grouped by the subsystem or pathway that their identifiers have in BiGG, VMH, KEGG or MetaCyc, so a group may be only a fragment of its pathway.

reaction | equation | compartment | EC | gene rule | PMID
rxn09678_c0: L-glutamine reversible transport via proton symport | L-Glutamine [extracellular space] + H+ [extracellular space] <-> L-Glutamine [cytosol] + H+ [cytosol] | several | - | - | -
rxn05305_c0: L-lysine transport out via proton antiport reversible | L-Lysine [cytosol] + H+ [extracellular space] <-> L-Lysine [extracellular space] + H+ [cytosol] | several | - | - | -
rxn05301_c0: TYRt6 | H+ [extracellular space] + L-Tyrosine [extracellular space] <-> H+ [cytosol] + L-Tyrosine [cytosol] | several | 2.A.3.1.- | - | -